Organism: Solanum lycopersicum
Source: MapMan bin assignment (PLAZA 5.0)

Genes assigned to this bin (2):
- LOC101249890 (RING-box protein 1a)
- Solyc06g062940.4

MapMan bin: Protein homeostasis > ubiquitin-proteasome system > ubiquitin-fold protein conjugation > RUB/NEDD8 conjugation (neddylation) > RUB ligase E3 activities > RUB ligase E3 protein (RBX1)
Identifier: 19.2.2.3.4.1
Parent bin: Protein homeostasis > ubiquitin-proteasome system > ubiquitin-fold protein conjugation > RUB/NEDD8 conjugation (neddylation) > RUB ligase E3 activities
